PlantSEED subsystem: Respiratory complex II (succinate dehydrogenase)

Organism: Eutrema salsugineum. PlantSEED functional roles with their genes and reactions; genes were assigned by protein similarity to curated Arabidopsis enzymes.

Succinate dehydrogenase (ubiquinone) cytochrome b560 subunit SDH3/SDHC
  genes: Thhalv10016099m
  Succinate + Ubiquinone-8 => Fumarate + Ubiquinol-8
Succinate dehydrogenase (ubiquinone) flavoprotein subunit SDH1/SDHA (EC 1.3.5.1)
  genes: Thhalv10022591m, Thhalv10003821m
  Succinate + Ubiquinone-8 => Fumarate + Ubiquinol-8
Succinate dehydrogenase (ubiquinone) iron-sulfur subunit SDH2/SDHB (EC 1.3.5.1)
  genes: Thhalv10027879m, Thhalv10004747m, Thhalv10005495m
  Succinate + Ubiquinone-8 => Fumarate + Ubiquinol-8
Succinate dehydrogenase (ubiquinone) membrane anchor subunit SDH4/SDHD
  genes: Thhalv10001774m
  Succinate + Ubiquinone-8 => Fumarate + Ubiquinol-8
Succinate dehydrogenase (ubiquinone) plant-specific subunit SDH5
  genes: Thhalv10011700m
  Succinate + Ubiquinone-8 => Fumarate + Ubiquinol-8
Succinate dehydrogenase (ubiquinone) plant-specific subunit SDH6
  genes: Thhalv10019305m
  Succinate + Ubiquinone-8 => Fumarate + Ubiquinol-8
Succinate dehydrogenase (ubiquinone) plant-specific subunit SDH7
  genes: Thhalv10005150m, Thhalv10010853m
  Succinate + Ubiquinone-8 => Fumarate + Ubiquinol-8
Succinate dehydrogenase (ubiquinone) plant-specific subunit SDH8
  genes: Thhalv10001740m
  Succinate + Ubiquinone-8 => Fumarate + Ubiquinol-8

Class: Energy

MetaCyc pathways covered: aerobic respiration I (cytochrome c); aerobic respiration III (alternative oxidase pathway)